Proteasome - Saccharothrix sp. 6-C
KEGG pathway sacx03050
Organism: Saccharothrix sp. 6-C (Prokaryotes > Bacteria > Actinomycetota > Saccharothrix)
Projected from a reference pathway through KEGG orthologs, so not all of it need apply to this organism.
Only part of this genome's gene assignments is listed here.
Class: Genetic Information Processing > Folding, sorting and degradation

The proteasome is a protein-destroying apparatus involved in many essential cellular functions, such as regulation of cell cycle, cell differentiation, signal transduction pathways, antigen processing for appropriate immune responses, stress signaling, inflammatory responses, and apoptosis. It is capable of degrading a variety of cellular proteins in a rapid and timely fashion and most substrate proteins are modified by ubiquitin before their degradation by the proteasome. The proteasome is a large protein complex consisting of a proteolytic core called the 20S particle and ancillary factors that regulate its activity in various ways. The most common form is the 26S proteasome containing one 20S core particle and two 19S regulatory particles that enable the proteasome to degrade ubiquitinated proteins by an ATP-dependent mechanism. Another form is the immunoproteasome containing two 11S regulatory particles, PA28 alpha and PA28 beta, which are induced by interferon gamma under the conditions of intensified immune response. Other regulatory particles include PA28 gamma and PA200. Although PA28 gamma also belongs to a family of activators of the 20S proteasome, it is localized within the nucleus and forms a homoheptamer. PA28 gamma has been implicated in the regulation of cell cycle progression and apoptosis. PA200 has been identified as a large nuclear protein that stimulates proteasomal hydrolysis of peptides.

Genes
* prcA (IOD16_11610): proteasome alpha subunit [K03432; EC 3.4.25.1]
* prcB (IOD16_11605): proteasome beta subunit [K03433; EC 3.4.25.1]
* arc (IOD16_11530): proteasome-associated ATPase [K13527]
